Protein lipoylation via endogenous pathway in Allostreptomyces psammosilenae

Class: Protein modification. Proteins placed by automatic annotation (unreviewed entries).

Sub-pathway: protein N(6)-(lipoyl)lysine from octanoyl-[acyl-carrier-protein]
Step 1 of 2: lipoyl(octanoyl) transferase (EC 2.3.1.181). Genes: lipB (FHU37_003929, A0A852ZXA6)
  octanoyl-[ACP] + L-lysyl-[protein] = N(6)-octanoyl-L-lysyl-[protein] + holo-[ACP] + H(+) [RHEA:17665]
Step 2 of 2: lipoyl synthase (EC 2.8.1.8). Genes: lipA (FHU37_003928, A0A852ZY51)
  [[Fe-S] cluster scaffold protein carrying a second [4Fe-4S](2+) cluster] + N(6)-octanoyl-L-lysyl-[protein] + 2 oxidized [2Fe-2S]-[ferredoxin] + 2 S-adenosyl-L-methionine + 4 H(+) = [[Fe-S] cluster scaffold protein] + N(6)-[(R)-dihydrolipoyl]-L-lysyl-[protein] + 4 Fe(3+) + 2 hydrogen sulfide + 2 5'-deoxyadenosine + 2 L-methionine + 2 reduced [2Fe-2S]-[ferredoxin] [RHEA:16585]
